Organism: Aquilegia oxysepala
Source: MapMan bin assignment (PLAZA 5.0)

Component (1):
Aqoxy4G03188

Component MCM9 (1):
Aqoxy6G00715

MapMan bin: Cell cycle organisation > DNA replication > initiation > MCM8-9 auxiliary complex
Identifier: 13.2.2.2
Parent bin: Cell cycle organisation > DNA replication > initiation
Child terms with annotated genes: Cell cycle organisation > DNA replication > initiation > MCM8-9 auxiliary complex > component MCM8 (1); Cell cycle organisation > DNA replication > initiation > MCM8-9 auxiliary complex > component MCM9 (1)
